A KEGG organism pathway
Organism: Streptomyces lunaelactis (Prokaryotes > Bacteria > Actinomycetota > Streptomyces)
Genes are placed on KEGG's reference pathway by orthology. The organism may not use every step.

Interactions and regulation (reference wiring, genes placed by orthology)
- SLUN_35880 [penP] inhibits beta-Lactam antibiotics.
- beta-Lactam antibiotics inhibits SLUN_25650 [mrcA], mrdA and SLUN_10230 [ftsI].
- beta-Lactam antibiotics indirectly activates SLUN_25925 [oppA] group (SLUN_25925 [oppA], SLUN_25960 [oppA], SLUN_25930 [oppB], SLUN_25965 [oppB], SLUN_25935 [oppC], SLUN_25970 [oppC], SLUN_25940 [oppD], SLUN_25975 [oppD], SLUN_25945 [oppF], SLUN_25980 [oppF]).
- beta-Lactam antibiotics activates SLUN_05185 [blaR1].
- SLUN_25925 [oppA] group indirectly activates SLUN_14080 [nagZ]/SLUN_26545 [nagZ].

Genes
- SLUN_14080: beta-N-acetylhexosaminidase [K01207; EC 3.2.1.52]
- SLUN_26545: sugar hydrolase [K01207; EC 3.2.1.52]
- SLUN_25925: peptide ABC transporter substrate-binding protein [K15580]
- SLUN_25960: peptide ABC transporter substrate-binding protein [K15580]
- SLUN_25930: ABC transporter permease [K15581]
- SLUN_25965: ABC transporter permease [K15581]
- SLUN_25935: peptide ABC transporter permease [K15582]
- SLUN_25970: peptide ABC transporter permease [K15582]
- SLUN_25940: methionine ABC transporter ATP-binding protein [K15583]
- SLUN_25975: methionine ABC transporter ATP-binding protein [K15583]
- SLUN_25945: peptide ABC transporter ATP-binding protein [K10823]
- SLUN_25980: peptide ABC transporter ATP-binding protein [K10823]
- SLUN_05185: hypothetical protein [K02172]
- SLUN_35880: class A beta-lactamase [K17836; EC 3.5.2.6]
- SLUN_25650: penicillin-binding protein [K05366; EC 2.4.99.28, 3.4.16.4]
- mrdA (SLUN_13240): penicillin-binding protein 2 [K05515; EC 3.4.16.4]
- SLUN_10230: cell division protein [K03587; EC 3.4.16.4]

The pathway described above: beta-Lactam resistance - Streptomyces lunaelactis
KEGG pathway slk01501
Class: Human Diseases > Drug resistance: antimicrobial
